Organism: Bradyrhizobium frederickii. Proteins placed by automatic annotation (unreviewed entries).

Sub-pathway: L-leucine from 3-methyl-2-oxobutanoate
Step 1 of 4: 2-isopropylmalate synthase (EC 2.3.3.13). Genes: leuA (E4K66_07020, A0A4Y9LD33)
  3-methyl-2-oxobutanoate + acetyl-CoA + H2O = (2S)-2-isopropylmalate + CoA + H(+) [RHEA:21524]
Step 2 of 4: 3-isopropylmalate dehydratase (EC 4.2.1.33). Genes: leuC (E4K66_35350, A0A4Y9KT31), leuD (E4K66_35385, A0A4Y9NPG3)
  (2R,3S)-3-isopropylmalate = (2S)-2-isopropylmalate [RHEA:32287]
Step 3 of 4: 3-isopropylmalate dehydrogenase (EC 1.1.1.85). Genes: leuB (E4K66_35430, A0A4Y9KRB4)
  (2R,3S)-3-isopropylmalate + NAD(+) = 4-methyl-2-oxopentanoate + CO2 + NADH [RHEA:32271]
Step 4 of 4: branched-chain-amino-acid transaminase (EC 2.6.1.42). Genes: E4K66_22685 (A0A4Y9L436)
  L-isoleucine + 2-oxoglutarate = (S)-3-methyl-2-oxopentanoate + L-glutamate [RHEA:24801]
  L-valine + 2-oxoglutarate = 3-methyl-2-oxobutanoate + L-glutamate [RHEA:24813]
  L-leucine + 2-oxoglutarate = 4-methyl-2-oxopentanoate + L-glutamate [RHEA:18321]

Pathway: L-leucine biosynthesis (amino-acid biosynthesis) in Bradyrhizobium frederickii.
